Pathway: Glycine, serine and threonine metabolism - Starkeya sp. ORNL1
KEGG pathway star00260
Organism: Starkeya sp. ORNL1 (Prokaryotes > Bacteria > Alphaproteobacteria > Starkeya)
The steps and any description are KEGG's general ones. This genome's genes are matched to them by orthology.
Class: Metabolism > Amino acid metabolism

Betaine degradation, bacteria, betaine => pyruvate (module M00975, complete in this genome)
1) Betaine => N,N-Dimethylglycine. Betaine + NADH + H+ + Oxygen <=> N,N-Dimethylglycine + NAD+ + Formaldehyde + H2O (R13016, EC 1.14.13.251). Catalysed by glycine betaine monooxygenase A: G3545_24355; glycine betaine monooxygenase B: G3545_24360.
2) N,N-Dimethylglycine => Sarcosine. N,N-Dimethylglycine + 2 Oxidized ferredoxin + H2O <=> Sarcosine + Formaldehyde + 2 Reduced ferredoxin + 2 H+ (R13028, EC 1.5.7.3). Catalysed by N,N-dimethylglycine/sarcosine dehydrogenase: G3545_24380; N,N-dimethylglycine/sarcosine dehydrogenase ferredoxin subunit: G3545_24385; N,N-dimethylglycine/sarcosine catabolism electron transfer flavoprotein subunit alpha: G3545_24390; N,N-dimethylglycine/sarcosine catabolism electron transfer flavoprotein subunit beta: G3545_24395.
3) Sarcosine => Glycine. Sarcosine + H2O + Oxygen <=> Glycine + Formaldehyde + Hydrogen peroxide (R00610, EC 1.5.3.1). Catalysed by sarcosine oxidase, subunit alpha: G3545_24535; sarcosine oxidase, subunit beta: G3545_24545; sarcosine oxidase, subunit delta: G3545_24540; sarcosine oxidase, subunit gamma: soxG (G3545_24530). Alternatively: Sarcosine + Tetrahydrofolate + Oxygen <=> Glycine + 5,10-Methylenetetrahydrofolate + Hydrogen peroxide (R12967, EC 1.5.3.24). Catalysed by sarcosine oxidase, subunit alpha: G3545_24535; sarcosine oxidase, subunit beta: G3545_24545; sarcosine oxidase, subunit delta: G3545_24540; sarcosine oxidase, subunit gamma: soxG. Alternatively: Sarcosine + 2 Oxidized ferredoxin + H2O <=> Glycine + Formaldehyde + 2 Reduced ferredoxin + 2 H+ (R13029, EC 1.5.7.3). Catalysed by N,N-dimethylglycine/sarcosine dehydrogenase: G3545_24380; N,N-dimethylglycine/sarcosine dehydrogenase ferredoxin subunit: G3545_24385; N,N-dimethylglycine/sarcosine catabolism electron transfer flavoprotein subunit alpha: G3545_24390; N,N-dimethylglycine/sarcosine catabolism electron transfer flavoprotein subunit beta: G3545_24395.
4) Glycine <=> L-Serine. 5,10-Methylenetetrahydrofolate + Glycine + H2O <=> Tetrahydrofolate + L-Serine (R00945, EC 2.1.2.1). Catalysed by glycine hydroxymethyltransferase: G3545_02815.
5) L-Serine => Pyruvate. L-Serine <=> Pyruvate + Ammonia (R00220, EC 4.3.1.17, 4.3.1.19). Catalysed by L-serine dehydratase: G3545_24525; threonine dehydratase: G3545_00480, G3545_02785.

Threonine biosynthesis, aspartate => homoserine => threonine (module M00018, complete in this genome)
1) L-Aspartate => 4-Phospho-L-aspartate. ATP + L-Aspartate <=> ADP + 4-Phospho-L-aspartate (R00480, EC 2.7.2.4). Catalysed by aspartate kinase: G3545_25605.
2) 4-Phospho-L-aspartate => L-Aspartate 4-semialdehyde. L-Aspartate 4-semialdehyde + Orthophosphate + NADP+ <=> 4-Phospho-L-aspartate + NADPH + H+ (R02291, EC 1.2.1.11). Catalysed by aspartate-semialdehyde dehydrogenase: G3545_25095.
3) L-Aspartate 4-semialdehyde <=> L-Homoserine. L-Homoserine + NAD+ <=> L-Aspartate 4-semialdehyde + NADH + H+ (R01773, EC 1.1.1.3). Catalysed by homoserine dehydrogenase: G3545_05555. Alternatively: L-Homoserine + NADP+ <=> L-Aspartate 4-semialdehyde + NADPH + H+ (R01775, EC 1.1.1.3). Catalysed by homoserine dehydrogenase: G3545_05555.
4) L-Homoserine => O-Phospho-L-homoserine. ATP + L-Homoserine <=> ADP + O-Phospho-L-homoserine (R01771, EC 2.7.1.39). Catalysed by homoserine kinase type II: G3545_24165.
5) O-Phospho-L-homoserine => L-Threonine. O-Phospho-L-homoserine + H2O <=> L-Threonine + Orthophosphate (R01466, EC 4.2.3.1). Catalysed by threonine synthase: G3545_12485.

Serine biosynthesis, glycerate-3P => serine (module M00020, complete in this genome)
1) 3-Phospho-D-glycerate <=> 3-Phosphonooxypyruvate. 3-Phospho-D-glycerate + NAD+ <=> 3-Phosphonooxypyruvate + NADH + H+ (R01513, EC 1.1.1.95). Catalysed by D-3-phosphoglycerate dehydrogenase / 2-oxoglutarate reductase: G3545_15760, G3545_16205, G3545_16240, G3545_19475, G3545_24575, G3545_10545.
2) 3-Phosphonooxypyruvate <=> O-Phospho-L-serine. O-Phospho-L-serine + 2-Oxoglutarate <=> 3-Phosphonooxypyruvate + L-Glutamate (R04173, EC 2.6.1.52). Catalysed by phosphoserine aminotransferase: G3545_24570.
3) O-Phospho-L-serine => L-Serine. O-Phospho-L-serine + H2O <=> L-Serine + Orthophosphate (R00582, EC 3.1.3.3). Catalysed by phosphoserine phosphatase: serB (G3545_24005).

Betaine biosynthesis, choline => betaine (module M00555, complete in this genome)
1) Choline => Betaine aldehyde. Choline + Acceptor <=> Betaine aldehyde + Reduced acceptor (R01025, EC 1.1.99.1). Catalysed by choline dehydrogenase: betA (G3545_24400).
2) Betaine aldehyde => Betaine. Betaine aldehyde + NAD+ + H2O <=> Betaine + NADH + 2 H+ (R02565, EC 1.2.1.8). Catalysed by betaine-aldehyde dehydrogenase: betB (G3545_24405). Alternatively: Betaine aldehyde + NADP+ + H2O <=> Betaine + NADPH + 2 H+ (R02566, EC 1.2.1.8). Catalysed by betaine-aldehyde dehydrogenase: betB.

Glycine cleavage system (module M00621, complete in this genome)
1) Glycine + Lipoylprotein <=> [Protein]-S8-aminomethyldihydrolipoyllysine + CO2 (R03425, EC 1.4.4.2). Catalysed by glycine cleavage system P protein (glycine dehydrogenase): gcvP (G3545_12890).
2) [Protein]-S8-aminomethyldihydrolipoyllysine + Tetrahydrofolate <=> Dihydrolipoylprotein + 5,10-Methylenetetrahydrofolate + Ammonia (R04125, EC 2.1.2.10). Catalysed by glycine cleavage system T protein (aminomethyltransferase): gcvT (G3545_12880).
3) Dihydrolipoylprotein => Lipoylprotein. Dihydrolipoylprotein + NAD+ <=> Lipoylprotein + NADH + H+ (R03815, EC 1.8.1.4). Catalysed by dihydrolipoyl dehydrogenase: G3545_22650, lpdA (G3545_03555).
4) From the substrate of step 2: Glycine + Tetrahydrofolate => Ammonia + 5,10-Methylenetetrahydrofolate. Glycine + Tetrahydrofolate + NAD+ <=> 5,10-Methylenetetrahydrofolate + Ammonia + CO2 + NADH + H+ (R01221, EC 1.4.1.27). Catalysed by glycine cleavage system P protein (glycine dehydrogenase): gcvP; dihydrolipoyl dehydrogenase: G3545_22650, lpdA; glycine cleavage system T protein (aminomethyltransferase): gcvT; glycine cleavage system H protein: gcvH (G3545_12885).

Cysteine biosynthesis, homocysteine + serine => cysteine (module M00338, complete in this genome)
1) L-Serine + L-Homocysteine => L-Cystathionine. L-Serine + L-Homocysteine <=> L-Cystathionine + H2O (R01290, EC 4.2.1.22). Catalysed by cystathionine beta-synthase: G3545_02360.
2) L-Cystathionine <=> L-Cysteine. L-Cystathionine + H2O <=> L-Cysteine + Ammonia + 2-Oxobutanoate (R01001, EC 4.4.1.1). Catalysed by cystathionine gamma-lyase: G3545_02355.

Further reactions
* Aminoacetone => Methylglyoxal. Aminoacetone + H2O + Oxygen <=> Methylglyoxal + Ammonia + Hydrogen peroxide (R02529, EC 1.4.3.4). Catalysed by monoamine oxidase: G3545_24140.
* Glycine <=> Glyoxylate. Glycine + 2-Oxoglutarate <=> Glyoxylate + L-Glutamate (R00372, EC 2.6.1.44). Catalysed by alanine-glyoxylate transaminase / serine-glyoxylate transaminase / serine-pyruvate transaminase: G3545_27780.
* Glycine => 5-Aminolevulinate. Succinyl-CoA + Glycine <=> 5-Aminolevulinate + CoA + CO2 (R00830, EC 2.3.1.37). Catalysed by 5-aminolevulinate synthase: hemA (G3545_16515).
* L-Allothreonine => L-2-Amino-3-oxobutanoic acid. L-Allothreonine + NADP+ <=> L-2-Amino-3-oxobutanoic acid + NADPH + H+ (R10851, EC 1.1.1.381). Catalysed by 3-hydroxy acid dehydrogenase / malonic semialdehyde reductase: G3545_07715.
* L-Threonine => 2-Oxobutanoate. L-Threonine <=> 2-Oxobutanoate + Ammonia (R00996, EC 4.3.1.19). Catalysed by threonine dehydratase: G3545_00480, G3545_02785.
* L-Serine <=> Hydroxypyruvate. L-Serine + Pyruvate <=> Hydroxypyruvate + L-Alanine (R00585, EC 2.6.1.51). Catalysed by alanine-glyoxylate transaminase / serine-glyoxylate transaminase / serine-pyruvate transaminase: G3545_27780.
* L-Serine <=> Glycine. L-Serine + Glyoxylate <=> Hydroxypyruvate + Glycine (R00588, EC 2.6.1.45). Catalysed by alanine-glyoxylate transaminase / serine-glyoxylate transaminase / serine-pyruvate transaminase: G3545_27780.
* L-Serine <=> D-Serine (R00589, EC 5.1.1.10). Catalysed by amino-acid racemase: G3545_01510.
* D-Serine <=> Pyruvate. D-Serine <=> Pyruvate + Ammonia (R00221, EC 4.3.1.18). Catalysed by D-serine dehydratase: G3545_26380.
* L-Serine => L-Cysteine. L-Serine + Hydrogen sulfide <=> L-Cysteine + H2O (R00891, EC 4.2.1.22). Catalysed by cystathionine beta-synthase: G3545_02360.
* L-Serine => Phosphatidylserine. CDP-diacylglycerol + L-Serine <=> CMP + Phosphatidylserine (R01800, EC 2.7.8.8). Catalysed by CDP-diacylglycerol---serine O-phosphatidyltransferase: pssA (G3545_07730).
* L-Serine => L-Tryptophan. L-Serine + Indoleglycerol phosphate <=> L-Tryptophan + D-Glyceraldehyde 3-phosphate + H2O (R02722, EC 4.2.1.20). Catalysed by tryptophan synthase alpha chain: G3545_17780; tryptophan synthase beta chain: trpB (G3545_17775).
* D-Glycerate <=> Hydroxypyruvate. D-Glycerate + NAD+ <=> Hydroxypyruvate + NADH + H+ (R01388, EC 1.1.1.81). Catalysed by glyoxylate/hydroxypyruvate reductase: G3545_16845, G3545_23480.
* D-Glycerate <=> Hydroxypyruvate. D-Glycerate + NADP+ <=> Hydroxypyruvate + NADPH + H+ (R01392, EC 1.1.1.79, 1.1.1.81). Catalysed by glyoxylate/hydroxypyruvate reductase: G3545_16845, G3545_23480.
* D-Glycerate => 2-Phospho-D-glycerate. D-Glycerate + ATP <=> 2-Phospho-D-glycerate + ADP (R08572, EC 2.7.1.165). Catalysed by glycerate 2-kinase: G3545_24065.
* 2-Phospho-D-glycerate <=> 3-Phospho-D-glycerate (R01518, EC 5.4.2.11). Catalysed by 2,3-bisphosphoglycerate-dependent phosphoglycerate mutase: G3545_12090.

Modules complete in this genome
* Serine biosynthesis, glycerate-3P => serine (M00020)
* Cysteine biosynthesis, homocysteine + serine => cysteine (M00338)
* Threonine biosynthesis, aspartate => homoserine => threonine (M00018)
* Betaine biosynthesis, choline => betaine (M00555)
* Glycine cleavage system (M00621)
* Betaine degradation, bacteria, betaine => pyruvate (M00975)
